Tricarboxylic acid cycle in Halobacillus dabanensis

Class: Carbohydrate metabolism. Proteins placed by automatic annotation (unreviewed entries).

Sub-pathway: (S)-malate from fumarate
Step 1 of 1: fumarate hydratase (EC 4.2.1.2). Genes: fumC (SAMN04487936_103116, A0A1I3SZE8)
  (S)-malate = fumarate + H2O [RHEA:12460]

Sub-pathway: oxaloacetate from (S)-malate (quinone route)
Step 1 of 1: malate dehydrogenase (quinone) (EC 1.1.5.4). Genes: mqo (SAMN04487936_104331, A0A1I3UHN7), mqo (SAMN04487936_10770, A0A1I3WQ91)
  (S)-malate + a quinone = a quinol + oxaloacetate [RHEA:46012]

Sub-pathway: isocitrate from oxaloacetate
Step 1 of 2: citrate synthase (unknown stereospecificity) (EC 2.3.3.16); citrate (Si)-synthase (EC 2.3.3.1). Genes: SAMN04487936_10179 (A0A1I3NUU2), SAMN04487936_11133 (A0A1I3YK91)
  oxaloacetate + acetyl-CoA + H2O = citrate + CoA + H(+) [RHEA:16845]
Step 2 of 2: aconitate hydratase (EC 4.2.1.3). Genes: SAMN04487936_110140 (A0A1I3YDI7), SAMN04487936_11356 (A0A1I3Z9L0)
  citrate = D-threo-isocitrate [RHEA:10336]

Sub-pathway: succinate from succinyl-CoA (ligase route)
Step 1 of 1: succinate--CoA ligase (ADP-forming) (EC 6.2.1.5); succinate--CoA ligase (GDP-forming) (EC 6.2.1.4). Genes: sucC (SAMN04487936_11025, A0A1I3Y560), sucD (SAMN04487936_11026, A0A1I3Y5Q6)
  succinate + ATP + CoA = succinyl-CoA + ADP + phosphate [RHEA:17661]
  GTP + succinate + CoA = succinyl-CoA + GDP + phosphate [RHEA:22120]
